# Pyruvate metabolism - Corynebacterium stationis
KEGG pathway csta00620
Organism: Corynebacterium stationis (Prokaryotes > Bacteria > Actinomycetota > Corynebacterium)
The steps and any description are KEGG's general ones. This genome's genes are matched to them by orthology.
Class: Metabolism > Carbohydrate metabolism

Pyruvate oxidation, pyruvate => acetyl-CoA (module M00307, complete in this genome):
1. Pyruvate + Thiamin diphosphate => 2-(alpha-Hydroxyethyl)thiamine diphosphate. Pyruvate + Thiamin diphosphate <=> 2-(alpha-Hydroxyethyl)thiamine diphosphate + CO2 (R00014, EC 1.2.4.1). Catalysed by pyruvate dehydrogenase E1 component: CSTAT_04420.
2. 2-(alpha-Hydroxyethyl)thiamine diphosphate + Enzyme N6-(lipoyl)lysine <=> [Dihydrolipoyllysine-residue acetyltransferase] S-acetyldihydrolipoyllysine + Thiamin diphosphate (R03270, EC 1.2.4.1). Catalysed by pyruvate dehydrogenase E1 component: CSTAT_04420.
3. [Dihydrolipoyllysine-residue acetyltransferase] S-acetyldihydrolipoyllysine <=> Acetyl-CoA + Enzyme N6-(dihydrolipoyl)lysine. Acetyl-CoA + Enzyme N6-(dihydrolipoyl)lysine <=> CoA + [Dihydrolipoyllysine-residue acetyltransferase] S-acetyldihydrolipoyllysine (R02569, EC 2.3.1.12). Catalysed by pyruvate dehydrogenase E2 component (dihydrolipoyllysine-residue acetyltransferase): CSTAT_04630.
  Alternative to steps 1-3: Pyruvate => Acetyl-CoA. Pyruvate + CoA + NAD+ <=> Acetyl-CoA + CO2 + NADH + H+ (R00209, EC 1.2.1.104). Catalysed by pyruvate dehydrogenase E1 component: CSTAT_04420; dihydrolipoyl dehydrogenase: CSTAT_01800; pyruvate dehydrogenase E2 component (dihydrolipoyllysine-residue acetyltransferase): CSTAT_04630.
4. Enzyme N6-(dihydrolipoyl)lysine <=> Enzyme N6-(lipoyl)lysine. Enzyme N6-(dihydrolipoyl)lysine + NAD+ <=> Enzyme N6-(lipoyl)lysine + NADH + H+ (R07618, EC 1.8.1.4). Catalysed by dihydrolipoyl dehydrogenase: CSTAT_01800.

Phosphate acetyltransferase-acetate kinase pathway, acetyl-CoA => acetate (module M00579, complete in this genome):
1. Acetyl-CoA <=> Acetyl phosphate. Acetyl-CoA + Orthophosphate <=> CoA + Acetyl phosphate (R00230, EC 2.3.1.8). Catalysed by phosphate acetyltransferase: CSTAT_11690.
2. Acetyl phosphate <=> Acetate. ATP + Acetate <=> ADP + Acetyl phosphate (R00315, EC 2.7.2.1). Catalysed by acetate kinase: CSTAT_11685.

CAM (Crassulacean acid metabolism), dark (module M00168, complete in this genome):
1. Phosphoenolpyruvate + CO2 => Oxaloacetate. Orthophosphate + Oxaloacetate <=> H2O + Phosphoenolpyruvate + CO2 (R00345, EC 4.1.1.31). Catalysed by phosphoenolpyruvate carboxylase: CSTAT_02385.
2. Oxaloacetate <=> (S)-Malate. (S)-Malate + NAD+ <=> Oxaloacetate + NADH + H+ (R00342, EC 1.1.1.37). Catalysed by malate dehydrogenase: CSTAT_10245.

Further reactions:
  Phosphoenolpyruvate => Pyruvate. ATP + Pyruvate <=> ADP + Phosphoenolpyruvate (R00200, EC 2.7.1.40). Catalysed by pyruvate kinase: CSTAT_05095.
  Acetyl phosphate => Acetate. Acetyl phosphate + H2O <=> Acetate + Orthophosphate (R00317, EC 3.6.1.7). Catalysed by acylphosphatase: CSTAT_05160.
  Acetyl-CoA => Acetoacetyl-CoA. 2 Acetyl-CoA <=> CoA + Acetoacetyl-CoA (R00238, EC 2.3.1.9). Catalysed by acetyl-CoA C-acetyltransferase: CSTAT_12735.
  (S)-Malate <=> Pyruvate. (S)-Malate + NAD+ <=> Pyruvate + CO2 + NADH + H+ (R00214, EC 1.1.1.38). Catalysed by malate dehydrogenase (oxaloacetate-decarboxylating): CSTAT_02095.
  Pyruvate => Oxaloacetate. ATP + Pyruvate + HCO3- <=> ADP + Orthophosphate + Oxaloacetate (R00344, EC 6.4.1.1). Catalysed by pyruvate carboxylase: CSTAT_03070.
  Pyruvate => Acetate. Pyruvate + Ubiquinone + H2O <=> Acetate + Ubiquinol + CO2 (R03145, EC 1.2.5.1). Catalysed by pyruvate dehydrogenase (quinone): CSTAT_11235.
  Acetate <=> Acetyl-CoA. Succinyl-CoA + Acetate <=> Acetyl-CoA + Succinate (R10343, EC 2.8.3.18). Catalysed by succinyl-CoA:acetate CoA-transferase: CSTAT_11040.
  Acetyl-CoA => Malonyl-CoA. ATP + Acetyl-CoA + HCO3- <=> ADP + Orthophosphate + Malonyl-CoA (R00742, EC 6.4.1.2). Catalysed by acetyl-CoA/propionyl-CoA/long-chain acyl-CoA carboxylase, biotin carboxylase, biotin carboxyl carrier protein: CSTAT_03080, CSTAT_12255.
  Acetyl-CoA => alpha-Isopropylmalate. alpha-Isopropylmalate + CoA <=> Acetyl-CoA + 3-Methyl-2-oxobutanoic acid + H2O (R01213, EC 2.3.3.13). Catalysed by 2-isopropylmalate synthase: CSTAT_01490.
  (R)-Lactate => Pyruvate. (R)-Lactate + Acceptor <=> Pyruvate + Reduced acceptor (R00297, EC 1.1.99.6). Catalysed by D-lactate dehydrogenase: CSTAT_08045.
  Phosphoenolpyruvate => Pyruvate. Nucleoside triphosphate + Pyruvate <=> NDP + Phosphoenolpyruvate (R02320, EC 2.7.1.40). Catalysed by pyruvate kinase: CSTAT_05095.
  Oxaloacetate <=> Phosphoenolpyruvate. GTP + Oxaloacetate <=> GDP + Phosphoenolpyruvate + CO2 (R00431, EC 4.1.1.32). Catalysed by phosphoenolpyruvate carboxykinase (GTP): CSTAT_12025.
  Oxaloacetate <=> Phosphoenolpyruvate. ITP + Oxaloacetate <=> IDP + Phosphoenolpyruvate + CO2 (R00726, EC 4.1.1.32). Catalysed by phosphoenolpyruvate carboxykinase (GTP): CSTAT_12025.
  (S)-Malate <=> Fumarate. (S)-Malate <=> Fumarate + H2O (R01082, EC 4.2.1.2). Catalysed by fumarate hydratase, class II: aspA (CSTAT_08805).
  (S)-Malate <=> Oxaloacetate. (S)-Malate + FAD <=> Oxaloacetate + FADH2 (R01257, EC 1.1.5.4). Catalysed by malate dehydrogenase (quinone): CSTAT_05430.
  (S)-Lactate <=> Pyruvate. (S)-Lactate + NAD+ <=> Pyruvate + NADH + H+ (R00703, EC 1.1.1.27). Catalysed by L-lactate dehydrogenase: ldh (CSTAT_12330).
  Acetaldehyde <=> Acetate. Acetaldehyde + NAD+ + H2O <=> Acetate + NADH + H+ (R00710, EC 1.2.1.3). Catalysed by aldehyde dehydrogenase (NAD+): CSTAT_02745.
  Acetaldehyde <=> Acetate. Acetaldehyde + NADP+ + H2O <=> Acetate + NADPH + H+ (R00711, EC 1.2.1.-). Catalysed by aldehyde dehydrogenase: CSTAT_11815.
  Ethanol <=> Acetaldehyde. Ethanol + NAD+ <=> Acetaldehyde + NADH + H+ (R00754, EC 1.1.1.1). Catalysed by alcohol dehydrogenase, propanol-preferring: CSTAT_12995.
  (R)-S-Lactoylglutathione => (R)-Lactate. (R)-S-Lactoylglutathione + H2O <=> Glutathione + (R)-Lactate (R01736, EC 3.1.2.6). Catalysed by hydroxyacylglutathione hydrolase: CSTAT_06145.
  Methylglyoxal => Pyruvate. Methylglyoxal + NAD+ + H2O <=> Pyruvate + NADH + H+ (R00203, EC 1.2.1.22). Catalysed by lactaldehyde dehydrogenase / glycolaldehyde dehydrogenase: CSTAT_07545.
  (S)-Lactaldehyde => (S)-Lactate. (S)-Lactaldehyde + NAD+ + H2O <=> (S)-Lactate + NADH + H+ (R01446, EC 1.2.1.22). Catalysed by lactaldehyde dehydrogenase / glycolaldehyde dehydrogenase: CSTAT_07545.

Compounds on the reference map, across all species:
Pyruvate; Acetyl-CoA; Acetate; Oxaloacetate; Succinate; Formate; Thiamin diphosphate; Phosphoenolpyruvate; Malonyl-CoA; Acetaldehyde; Fumarate; (S)-Malate; (S)-Lactate; Acetyl phosphate; (R)-Lactate; Acetoacetyl-CoA; (S)-Lactaldehyde; Ethanol; Methylglyoxal; (R)-Lactaldehyde; (R)-2-Hydroxybutane-1,2,4-tricarboxylate; (R)-2-Ethylmalate; alpha-Isopropylmalate; Acetylenedicarboxylate; (R)-S-Lactoylglutathione; 2-Hydroxyethylenedicarboxylate; 2-(alpha-Hydroxyethyl)thiamine diphosphate; Acetyl adenylate; 2-Propylmalate; Enzyme N6-(lipoyl)lysine; Enzyme N6-(dihydrolipoyl)lysine; [Dihydrolipoyllysine-residue acetyltransferase] S-acetyldihydrolipoyllysine

Modules complete in this genome:
  Phosphate acetyltransferase-acetate kinase pathway, acetyl-CoA => acetate (M00579)
  CAM (Crassulacean acid metabolism), dark (M00168)
  Pyruvate oxidation, pyruvate => acetyl-CoA (M00307)

Related pathways:
  Glycolysis / Gluconeogenesis; Citrate cycle (TCA cycle); Fatty acid biosynthesis; Alanine, aspartate and glutamate metabolism; Glycine, serine and threonine metabolism; Valine, leucine and isoleucine biosynthesis; Lysine biosynthesis; Glyoxylate and dicarboxylate metabolism; Propanoate metabolism; Butanoate metabolism; Nicotinate and nicotinamide metabolism
